Nutrient uptake > nitrogen assimilation > nitrate assimilation > nitrate reductase
Calamus simplicifolius, MapMan bin assignment (PLAZA 5.0)

Identifier: 25.1.3.1
Parent bin: Nutrient uptake > nitrogen assimilation > nitrate assimilation

Genes assigned to this bin (2):
- CALSI_Maker00028726
- CALSI_Maker00031191
